Pyridoxal phosphate biosynthesis in Lacimicrobium alkaliphilum YelD216

Genome GCF_001466725.1 (Gammaproteobacteria); 5 of 8 orthologous groups present.

- PdxB, 4-phosphoerythronate dehydrogenase (COG1052; EC 1.1.1.290): AT746_RS09205 (WP_062479530.1, 328 aa)
  4-phospho-D-erythronate + NAD(+) = (R)-3-hydroxy-2-oxo-4-phosphooxybutanoate + NADH + H(+)
- dxs, Deoxyxylulose-5-phosphate synthase (COG1154; EC 2.2.1.7): AT746_RS16165 (WP_062482384.1, 622 aa)
  D-glyceraldehyde 3-phosphate + pyruvate + H(+) = 1-deoxy-D-xylulose 5-phosphate + CO2
- pdxA, 4-hydroxy-L-threonine phosphate dehydrogenase PdxA (COG1995; EC 1.1.1.262): AT746_RS03775 (WP_062476642.1, 329 aa)
  4-(phosphooxy)-L-threonine + NAD(+) = 3-amino-2-oxopropyl phosphate + CO2 + NADH
- pdxJ, Pyridoxine 5'-phosphate synthase PdxJ (COG0854; EC 2.6.99.2): AT746_RS15575 (WP_062484298.1, 243 aa)
  3-amino-2-oxopropyl phosphate + 1-deoxy-D-xylulose 5-phosphate = pyridoxine 5'-phosphate + phosphate + 2 H2O + H(+)
- pdxH, Pyridoxine/pyridoxamine 5'-phosphate oxidase (COG0259; EC 1.4.3.5): AT746_RS05005 (WP_062477303.1, 214 aa), AT746_RS08250 (WP_062478948.1, 192 aa)
  (1) pyridoxamine 5'-phosphate + O2 + H2O = pyridoxal 5'-phosphate + H2O2 + NH4(+). (2) pyridoxine 5'-phosphate + O2 = pyridoxal 5'-phosphate + H2O2
Not found in this genome: pdxK (COG2240), SNZ1 (COG0214), SNZ2 (COG0311)
